Alanine and Aspartate Metabolism in Micromonospora krabiensis DSM 45344
Subsystem of EMBL GEMs Micromonospora krabiensis DSM 45344, a genome-scale metabolic model of Micromonospora krabiensis DSM 45344. It holds 5 reactions and 9 genes.
The model file names no subsystems; reactions are grouped by the subsystem or pathway that their identifiers have in BiGG, VMH, KEGG or MetaCyc, so a group may be only a fragment of its pathway.

- L-Alanine <=> D-Alanine in the cytosol. Alanine racemase (EC 5.1.1.1), encoded by WP_091595052.1.
- 2-Oxoglutarate + L-Alanine <=> L-Glutamate + Pyruvate in the cytosol. L-alanine transaminase (EC 2.6.1.2), encoded by WP_091587421.1 or WP_091596792.1.
- 2-Oxoglutarate + L-Aspartate <=> L-Glutamate + Oxaloacetate in the cytosol. Aspartate transaminase (EC 2.6.1.1), encoded by WP_091587421.1 or WP_091587945.1 or WP_091593999.1 or WP_091596792.1.
- L-Aspartate + ATP + L-Glutamine + H2O => AMP + L-Asparagine + L-Glutamate + H+ + Diphosphate in the cytosol. Asparagine synthase (glutamine-hydrolysing) (EC 6.3.5.4), encoded by WP_091589078.1 or WP_091589392.1 or WP_091599692.1.
- L-Aspartate + H2O + O2 => Hydrogen peroxide + Ammonium + Oxaloacetate in the cytosol. L-aspartate oxidase (EC 1.4.3.2), encoded by WP_091594349.1.

Genes: WP_091595052.1, WP_091587421.1, WP_091596792.1, WP_091589078.1, WP_091589392.1, WP_091599692.1, WP_091594349.1, WP_091587945.1, WP_091593999.1